# Vesicle trafficking > endomembrane trafficking > vacuolar sorting > RMR vacuolar sorting receptor

Organism: Arabidopsis thaliana
Source: MapMan bin assignment (Mercator4 X4, Ensembl Plants 39)

Genes assigned to this bin (6):
AT4G09560, AT1G22670, AT1G35625, RMR1, AT1G71980, AT1G35630

Identifier: 22.6.2.3
Parent bin: Vesicle trafficking > endomembrane trafficking > vacuolar sorting
